MapMan bin: Chromatin organisation > post-translational histone modification > histone lysine methylation > COMPASS histone trimethylation complex > component ASH2
Species: Allium sativum
Database: MapMan bin assignment (PLAZA 5.0)
Identifier: 12.3.3.1.1
Parent bin: Chromatin organisation > post-translational histone modification > histone lysine methylation > COMPASS histone trimethylation complex

Genes assigned to this bin (1):
- Asa5G05833
